Threonine and Lysine Metabolism in Fictibacillus phosphorivorans G25 29
Subsystem of EMBL GEMs Fictibacillus phosphorivorans G25 29, a genome-scale metabolic model of Fictibacillus phosphorivorans G25 29. It holds 14 reactions and 21 genes.
The model file names no subsystems; reactions are grouped by the subsystem or pathway that their identifiers have in BiGG, VMH, KEGG or MetaCyc, so a group may be only a fragment of its pathway.

1. Aspartate kinase, EC 2.7.2.4
   L-Aspartate + ATP ⇌ 4-Phospho-L-aspartate + ADP  (cytosol)
   Genes: WP_066393789.1 or WP_066396675.1

2. Aspartate-semialdehyde dehydrogenase, EC 1.2.1.11
   L-Aspartate 4-semialdehyde + NADP+ + Phosphate ⇌ 4-Phospho-L-aspartate + H+ + NADPH  (cytosol)
   Genes: WP_066393788.1

3. L-allo-threonine dehydrogenase, EC 1.1.1.381
   L-Allo-threonine + NADP+ ⇌ L-2-Amino-3-oxobutanoate + H+ + NADPH  (cytosol)
   Genes: WP_066392272.1 or WP_066395926.1 or WP_082861549.1

4. Homoserine dehydrogenase (NADPH), EC 1.1.1.3
   L-Homoserine + NADP+ ⇌ L-Aspartate 4-semialdehyde + H+ + NADPH  (cytosol)
   Genes: WP_066391776.1 or WP_066397507.1

5. Dihydrodipicolinate synthase
   L-Aspartate 4-semialdehyde + Pyruvate → 2,3-Dihydrodipicolinate + H+ + 2 H2O  (cytosol)
   Genes: WP_066392868.1 or WP_066393791.1

6. Dihydrodipicolinate reductase (NADPH), EC 1.3.1.26
   2,3-Dihydrodipicolinate + H+ + NADPH → NADP+ + 2,3,4,5-Tetrahydrodipicolinate  (cytosol)
   Genes: WP_066395622.1

7. Tetrahydrodipicolinate succinylase, EC 2.3.1.117
   H2O + Succinyl-CoA + 2,3,4,5-Tetrahydrodipicolinate → CoA + N-Succinyl-2-L-amino-6-oxoheptanedioate  (cytosol)
   Genes: WP_066397673.1 or WP_066398074.1

8. Succinyldiaminopimelate transaminase, EC 2.6.1.17
   2-Oxoglutarate + N-Succinyl-LL-2,6-diaminoheptanedioate ⇌ L-Glutamate + N-Succinyl-2-L-amino-6-oxoheptanedioate  (cytosol)

9. Homoserine kinase, EC 2.7.1.39
   ATP + L-Homoserine → ADP + H+ + O-Phospho-L-homoserine  (cytosol)
   Genes: WP_066397513.1

10. Threonine synthase, EC 4.2.3.1
   H2O + O-Phospho-L-homoserine → Phosphate + L-Threonine  (cytosol)
   Genes: WP_066397510.1

11. Succinyl-diaminopimelate desuccinylase, EC 3.5.1.18
   H2O + N-Succinyl-LL-2,6-diaminoheptanedioate → LL-2,6-Diaminoheptanedioate + Succinate  (cytosol)
   Genes: WP_066395945.1 or WP_066396946.1 or WP_066399982.1

12. Diaminopimelate epimerase, EC 5.1.1.7
   LL-2,6-Diaminoheptanedioate ⇌ Meso-2,6-Diaminoheptanedioate  (cytosol)
   Genes: WP_066397242.1

13. Diaminopimelate decarboxylase, EC 4.1.1.20
   Meso-2,6-Diaminoheptanedioate + H+ → CO2 + L-Lysine  (cytosol)
   Genes: WP_066395816.1

14. Lysine decarboxylase, EC 4.1.1.18
   H+ + L-Lysine → 1,5-Diaminopentane + CO2  (cytosol)
   Genes: WP_066390465.1

Genes: WP_066393788.1, WP_066393789.1, WP_066396675.1, WP_066392272.1, WP_066395926.1, WP_082861549.1, WP_066395816.1, WP_066397242.1, WP_066395622.1, WP_066392868.1, WP_066393791.1, WP_066391776.1, WP_066397507.1, WP_066397513.1, WP_066390465.1, WP_066395945.1, WP_066396946.1, WP_066399982.1, WP_066397673.1, WP_066398074.1, WP_066397510.1